# Vibrio aestuarianus U17

Carbohydrate-active enzymes of this genome, by CAZy family (locus or protein name [GenBank protein]).
Taxonomy ID: 28171
Lineage: cellular organisms; Bacteria; Pseudomonadati; Pseudomonadota; Gammaproteobacteria; Vibrionales; Vibrionaceae; Vibrio
Glycoside Hydrolases (GH) in 58 proteins; GlycosylTransferases (GT) in 27 proteins; Polysaccharide Lyases (PL) in 5 proteins; Carbohydrate Esterases (CE) in 3 proteins; Auxiliary Activitys (AA) in 1 proteins; Carbohydrate-Binding Modules (CBM) in 23 proteins

GH1 (1): PYE67_07085 [WGK84188.1]
GH2 (3): PYE67_19205 [WGK87059.1]; PYE67_17960 [WGK86832.1]; PYE67_10420 (EbgA) [WGK84787.1]
GH3 (2): PYE67_03005 (NagZ) [WGK85813.1]; PYE67_17205 [WGK86689.1]
GH5 (2): PYE67_10385 [WGK84780.1]; PYE67_15520 [WGK87521.1]
GH5+CBM10+CBM10 (1): PYE67_13480 [WGK87139.1]
GH5+CBM27 (1): PYE67_13470 [WGK87137.1]
GH9 (1): PYE67_02600 [WGK85738.1]
GH13 (5): PYE67_19285 [WGK87073.1]; PYE67_03755 (TreC) [WGK85951.1]; PYE67_17025 [WGK86654.1]; PYE67_17540 [WGK86754.1]; PYE67_04755 [WGK86136.1]
GH13+CBM20 (1): PYE67_13895 [WGK87212.1]
GH18 (2): PYE67_19100 [WGK87041.1]; PYE67_02210 [WGK85669.1]
GH18+CBM5 (2): PYE67_08890 [WGK84515.1]; PYE67_17740 [WGK86791.1]
GH18+CBM5+CBM5 (1): PYE67_06720 [WGK84117.1]
GH19 (1): PYE67_18685 (TssI) [WGK86966.1]
GH19+CBM5 (1): PYE67_03360 [WGK85877.1]
GH20 (2): PYE67_09775 [WGK84665.1]; PYE67_02590 [WGK85736.1]
GH23 (3): PYE67_03040 (SltY) [WGK85820.1]; PYE67_01925 (MltC) [WGK85616.1]; PYE67_03550 (MltF) [WGK85911.1]
GH23+CBM50+CBM50+CBM50 (1): PYE67_09860 [WGK86566.1]
GH32 (1): PYE67_07380 [WGK84245.1]
GH33 (1): PYE67_10335 [WGK84770.1]
GH36 (2): PYE67_05775 [WGK86329.1]; PYE67_17955 [WGK87767.1]
GH42 (1): PYE67_13530 [WGK87148.1]
GH53 (2): PYE67_13495 [WGK87141.1]; PYE67_13525 [WGK87147.1]
GH63 (1): PYE67_10445 (YgjK) [WGK84792.1]
GH73 (1): PYE67_09650 (FlgJ) [WGK84642.1]
GH77 (1): PYE67_17925 (MalQ) [WGK86826.1]
GH94 (1): PYE67_02585 [WGK85735.1]
GH102 (1): PYE67_10260 (MltA) [WGK84756.1]
GH103 (1): PYE67_04715 [WGK86129.1]
GH105 (1): PYE67_04780 [WGK86141.1]
GH130 (2): PYE67_13435 [WGK87130.1]; PYE67_13430 [WGK87129.1]
GH133 (1): PYE67_17580 [WGK86761.1]
GHnc (4): PYE67_06610 [WGK84099.1]; PYE67_02320 [WGK85683.1]; PYE67_08750 (MltG) [WGK84491.1]; PYE67_03945 [WGK85984.1]
GT1 (1): PYE67_11220 [WGK84933.1]
GT2 (5): PYE67_12625 [WGK85201.1]; PYE67_08355 [WGK84421.1]; PYE67_12805 [WGK86589.1]; PYE67_12650 [WGK85206.1]; PYE67_12660 [WGK85208.1]
GT4 (2): PYE67_03835 [WGK85963.1]; PYE67_03810 [WGK85958.1]
GT4+CE4 (1): PYE67_12755 [WGK85226.1]
GT5 (1): PYE67_05615 (GlgA) [WGK86300.1]
GT9 (4): PYE67_12810 [WGK85235.1]; PYE67_12800 [WGK85234.1]; PYE67_12765 (WaaF) [WGK86588.1]; PYE67_12790 [WGK85232.1]
GT10 (1): PYE67_12670 [WGK85210.1]
GT19 (1): PYE67_09955 (LpxB) [WGK84699.1]
GT26 (1): PYE67_03850 [WGK85966.1]
GT28 (1): PYE67_10825 (MurG) [WGK84861.1]
GT30 (1): PYE67_12780 (WaaA) [WGK85230.1]
GT32 (1): PYE67_12775 [WGK85229.1]
GT35 (1): PYE67_17930 [WGK86827.1]
GT51 (2): PYE67_02520 (MrcB) [WGK86500.1]; PYE67_12065 [WGK85092.1]
GT119 (2): PYE67_03950 (RodA) [WGK85985.1]; PYE67_10830 (FtsW) [WGK86579.1]
GT121 (1): PYE67_12760 [WGK85227.1]
GTnc (1): PYE67_12770 [WGK85228.1]
PL9 (1): PYE67_17875 [WGK86816.1]
PL17 (1): PYE67_17915 [WGK86824.1]
PL22 (1): PYE67_17905 [WGK86822.1]
PL38 (1): PYE67_17890 [WGK86819.1]
PLnc (1): PYE67_03860 [WGK85968.1]
CE9 (1): PYE67_04175 (NagA) [WGK86029.1]
CE11 (1): PYE67_10800 (LpxC) [WGK84856.1]
AA10+CBM73 (1): PYE67_16765 (GbpA) [WGK86613.1]
CBM4+GH9 (1): PYE67_15540 [WGK87525.1]
CBM5 (1): PYE67_16430 [WGK87687.1]
CBM5+GH18 (1): PYE67_15680 [WGK87549.1]
CBM34+GH13 (2): PYE67_13855 [WGK87204.1]; PYE67_17585 [WGK86762.1]
CBM41+CBM48+GH13+GH13 (1): PYE67_07595 (PulA) [WGK84281.1]
CBM48+GH13 (2): PYE67_17605 (GlgX) [WGK86766.1]; PYE67_17920 (GlgB) [WGK86825.1]
CBM50 (3): PYE67_17810 [WGK86805.1]; PYE67_02195 (NlpD) [WGK86499.1]; PYE67_00400 [WGK85385.1]
CBM50+CBM50+CBM50 (1): PYE67_01330 [WGK85526.1]
CBM69 (1): PYE67_13885 [WGK87210.1]